A KEGG organism pathway
Organism: Brevundimonas bullata (Prokaryotes > Bacteria > Alphaproteobacteria > Brevundimonas)
Projected from a reference pathway through KEGG orthologs, so not all of it need apply to this organism.

## Genes
U0030_07715: Ku protein [K10979]
U0030_14915: Ku protein [K10979]
ligD (U0030_07610): (GenBank) DNA ligase [K01971; EC 6.5.1.1]
ligD (U0030_16675): (GenBank) DNA ligase [K01971; EC 6.5.1.1]

Name of this pathway: Non-homologous end-joining - Brevundimonas bullata
KEGG pathway bbul03450
Class: Genetic Information Processing > Replication and repair
